Organism: Alitibacter langaaensis DSM 22999. Proteins placed by automatic annotation (unreviewed entries).

Member: dTDP-4-dehydrorhamnose 3,5-epimerase (EC 5.1.3.13). Genes: C8D76_101305 (A0A2U0TH68)
  dTDP-4-dehydro-6-deoxy-alpha-D-glucose = dTDP-4-dehydro-beta-L-rhamnose [RHEA:16969]
Member: dTDP-4-dehydrorhamnose reductase (EC 1.1.1.133). Genes: C8D76_101304 (A0A2U0TH73), C8D76_101303 (A0A2U0THE3)
  dTDP-beta-L-rhamnose + NADP(+) = dTDP-4-dehydro-beta-L-rhamnose + NADPH + H(+) [RHEA:21796]

Pathway: dTDP-L-rhamnose biosynthesis (carbohydrate biosynthesis) in Alitibacter langaaensis DSM 22999.
